7,8-dihydroneopterin triphosphate biosynthesis in Daphnia galeata

Class: Cofactor biosynthesis. Proteins placed by automatic annotation (unreviewed entries).

Sub-pathway: 7,8-dihydroneopterin triphosphate from GTP
Step 1 of 1: GTP cyclohydrolase I (EC 3.5.4.16). Genes: DGAL_LOCUS10546 (A0A8J2WQ46)
  GTP + H2O = 7,8-dihydroneopterin 3'-triphosphate + formate + H(+) [RHEA:17473]
